PpGpp biosynthesis in Streptomyces acidicola

Class: Purine metabolism. Proteins placed by automatic annotation (unreviewed entries).

Sub-pathway: ppGpp from GTP
Step 1 of 2: GTP diphosphokinase (EC 2.7.6.5). Genes: FPZ41_36315 (A0A5N8X2D6)
  GTP + ATP = guanosine 3'-diphosphate 5'-triphosphate + AMP [RHEA:22088]
